Longevity regulating pathway - multiple species - Phocoena phocoena (harbor porpoise)
KEGG pathway pphc04213
Organism: Phocoena phocoena (harbor porpoise) (Eukaryotes > Animals > Mammals > Artiodactyla)
The steps and any description are KEGG's general ones. This genome's genes are matched to them by orthology.
Only part of this genome's gene assignments is listed here.
Class: Organismal Systems > Aging

[Interactions and regulation (reference wiring, genes placed by orthology)]
INS activates INSR.
INSR activates IRS1 group (IRS1, IRS2, IRS4, 136134682 [IRS3]).
IRS1 group activates PIK3CB group (PIK3CB, PIK3CA, PIK3CD, PIK3R1, PIK3R2, PIK3R3).
PIK3CB group activates Phosphatidylinositol-3,4,5-trisphosphate.
Phosphatidylinositol-3,4,5-trisphosphate activates AKT1/AKT3/AKT2.
AKT1/AKT3/AKT2 activates ADCY1 group (ADCY1, ADCY2, ADCY3, ADCY4, ADCY5, ADCY6, ADCY7, ADCY8, ADCY9).
AKT1/AKT3/AKT2 inhibits FOXO1/FOXO3 by phosphorylation.
AKT1/AKT3/AKT2 activates MTOR/RPTOR/AKT1S1 by phosphorylation.
AKT1/AKT3/AKT2 indirectly activates PRKAA1 group (PRKAA1, PRKAA2, PRKAB2, PRKAB1, PRKAG3, PRKAG2, PRKAG1).
ADCY1 group activates 3',5'-Cyclic AMP.
3',5'-Cyclic AMP activates PRKACA/PRKACB.
PRKACA/PRKACB inhibits FOXO1/FOXO3 by phosphorylation.
FOXO1/FOXO3 induces expression of SOD2, CAT and ATG5.
PRKAA1 group inhibits MTOR/RPTOR/AKT1S1.
MTOR/RPTOR/AKT1S1 activates RPS6KB2/RPS6KB1 by phosphorylation.
IGF1 activates IGF1R.
IGF1R activates HRAS/KRAS/NRAS.
HRAS/KRAS/NRAS activates PIK3CB group.
INS/IGF1 activates IGF1R.
IGF1R activates IRS1 and PIK3CB group.
IRS1 activates PIK3CB group.
AKT1/AKT3/AKT2 inhibits FOXO3 by phosphorylation.
AKT1/AKT3/AKT2 activates MTOR/RPTOR by phosphorylation.
FOXO3 induces expression of SOD2/SOD1 and CRYAB.
MTOR/RPTOR activates RPS6KB2/RPS6KB1 by phosphorylation.
MTOR/RPTOR inhibits EIF4EBP2.
EIF4EBP2 induces expression of SOD2/SOD1 and CRYAB.
SIRT1 activates FOXO1/FOXO3.
PRKAA1 group inhibits MTOR/RPTOR.
HDAC2/HDAC1 indirectly inhibits SIRT1.
INSR activates IRS1 and PIK3CB/PIK3CA/PIK3CD.
IRS1 activates PIK3CB/PIK3CA/PIK3CD.
PIK3CB/PIK3CA/PIK3CD activates Phosphatidylinositol-3,4,5-trisphosphate.
RPS6KB2/RPS6KB1 inhibits FOXA2.
FOXA2 induces expression of SOD2 and CAT.
FOXO3 induces expression of SOD2 and CAT.
SIRT1 activates FOXO3.

[Genes]
PIK3CB (136121894): phosphatidylinositol-4,5-bisphosphate 3-kinase catalytic subunit alpha/beta/delta [K00922; EC 2.7.1.153]
PIK3CA (136122218): phosphatidylinositol-4,5-bisphosphate 3-kinase catalytic subunit alpha/beta/delta [K00922; EC 2.7.1.153]
PIK3CD (136137001): phosphatidylinositol-4,5-bisphosphate 3-kinase catalytic subunit alpha/beta/delta [K00922; EC 2.7.1.153]
PIK3R1 (136120986): phosphoinositide-3-kinase regulatory subunit alpha/beta/delta [K02649]
PIK3R2 (136121133): phosphoinositide-3-kinase regulatory subunit alpha/beta/delta [K02649]
PIK3R3 (136139988): phosphoinositide-3-kinase regulatory subunit alpha/beta/delta [K02649]
HRAS (136127647): GTPase HRas [K02833]
CLPB (136126494): ATP-dependent Clp protease ATP-binding subunit ClpB [K03695]
CAT (136127601): catalase [K03781; EC 1.11.1.6]
PRKACA (136120671): protein kinase A [K04345; EC 2.7.11.11]
PRKACB (136126694): protein kinase A [K04345; EC 2.7.11.11]
AKT1 (136118632): RAC serine/threonine-protein kinase [K04456; EC 2.7.11.1]
AKT3 (136136354): RAC serine/threonine-protein kinase [K04456; EC 2.7.11.1]
AKT2 (136141045): RAC serine/threonine-protein kinase [K04456; EC 2.7.11.1]
INS (136126649): (RefSeq) insulin [K04526]
INSR (136120993): insulin receptor [K04527; EC 2.7.10.1]
SOD2 (136132214): superoxide dismutase, Fe-Mn family [K04564; EC 1.15.1.1]
SOD1 (136122800): superoxide dismutase, Cu-Zn family [K04565; EC 1.15.1.1]
RPS6KB2 (136126301): ribosomal protein S6 kinase beta [K04688; EC 2.7.11.1]
RPS6KB1 (136138902): ribosomal protein S6 kinase beta [K04688; EC 2.7.11.1]
IGF1R (136118169): insulin-like growth factor 1 receptor [K05087; EC 2.7.10.1]
IGF1 (136130428): (RefSeq) insulin-like growth factor I isoform X1 [K05459]
HDAC2 (136131750): histone deacetylase 1/2 [K06067; EC 3.5.1.98]
HDAC1 (136132039): histone deacetylase 1/2 [K06067; EC 3.5.1.98]
IRS2 (136137568): insulin receptor substrate 2 [K07187]
PRKAA1 (136121676): 5'-AMP-activated protein kinase, catalytic alpha subunit [K07198; EC 2.7.11.31]
PRKAA2 (136138806): 5'-AMP-activated protein kinase, catalytic alpha subunit [K07198; EC 2.7.11.31]
PRKAB2 (136127057): 5'-AMP-activated protein kinase, regulatory beta subunit [K07199]
PRKAB1 (136132836): 5'-AMP-activated protein kinase, regulatory beta subunit [K07199]
PRKAG3 (136125792): 5'-AMP-activated protein kinase, regulatory gamma subunit [K07200]
PRKAG2 (136128240): 5'-AMP-activated protein kinase, regulatory gamma subunit [K07200]
PRKAG1 (136130844): 5'-AMP-activated protein kinase, regulatory gamma subunit [K07200]
FOXO1 (136137478): forkhead box protein O1 [K07201]
MTOR (136123072): serine/threonine-protein kinase mTOR [K07203; EC 2.7.11.1]
RPTOR (136139244): regulatory associated protein of mTOR [K07204]
KRAS (136130334): GTPase KRas [K07827]
NRAS (136125894): GTPase NRas [K07828]
FOXA2 (136134759): forkhead box protein A2, hepatocyte nuclear factor 3-beta [K08035]
ADCY1 (136128092): adenylate cyclase 1 [K08041; EC 4.6.1.1]
ADCY2 (136121362): adenylate cyclase 2 [K08042; EC 4.6.1.1]
ADCY3 (136133971): adenylate cyclase 3 [K08043; EC 4.6.1.1]
ADCY4 (136119154): adenylate cyclase 4 [K08044; EC 4.6.1.1]
ADCY5 (136122921): adenylate cyclase 5 [K08045; EC 4.6.1.1]
ADCY6 (136131503): adenylate cyclase 6 [K08046; EC 4.6.1.1]
ADCY7 (136140403): adenylate cyclase 7 [K08047; EC 4.6.1.1]
ADCY8 (136137279): adenylate cyclase 8 [K08048; EC 4.6.1.1]
ADCY9 (136134798): adenylate cyclase 9 [K08049; EC 4.6.1.1]
ATG5 (136131956): autophagy-related protein 5 [K08339]
FOXO3 (136131793): forkhead box protein O3 [K09408]
CRYAB (136126451): crystallin, alpha B [K09542]
SIRT1 (136135927): NAD-dependent protein deacetylase sirtuin 1 [K11411; EC 2.3.1.286]
IRS1 (136125863): insulin receptor substrate 1 [K16172]
AKT1S1 (136141113): proline-rich AKT1 substrate 1 [K16184]
136134682: insulin receptor substrate 3 [K17445]
IRS4 (136143078): insulin receptor substrate 4 [K17446]
EIF4EBP2 (136136416): eukaryotic translation initiation factor 4E binding protein 2 [K18644]
